Organism: Rhodomicrobium udaipurense. Proteins placed by automatic annotation (unreviewed entries).

Sub-pathway: thiamine phosphate from 4-amino-2-methyl-5-diphosphomethylpyrimidine and 4-methyl-5-(2-phosphoethyl)-thiazole
Step 1 of 1: thiamine phosphate synthase (EC 2.5.1.3). Genes: JDN41_01850 (A0A8I1GC90)
  2-(2-carboxy-4-methylthiazol-5-yl)ethyl phosphate + 4-amino-2-methyl-5-(diphosphooxymethyl)pyrimidine + 2 H(+) = thiamine phosphate + CO2 + diphosphate [RHEA:47848]
  4-methyl-5-(2-phosphooxyethyl)-thiazole + 4-amino-2-methyl-5-(diphosphooxymethyl)pyrimidine + H(+) = thiamine phosphate + diphosphate [RHEA:22328]
  2-[(2R,5Z)-2-carboxy-4-methylthiazol-5(2H)-ylidene]ethyl phosphate + 4-amino-2-methyl-5-(diphosphooxymethyl)pyrimidine + 2 H(+) = thiamine phosphate + CO2 + diphosphate [RHEA:47844]

Sub-pathway: thiamine diphosphate from thiamine phosphate
Step 1 of 1: thiamine-phosphate kinase (EC 2.7.4.16). Genes: thiL (JDN41_02835, A0A8I1KKX3)
  thiamine phosphate + ATP = thiamine diphosphate + ADP [RHEA:15913]

Not placed at a step:
Member: phosphomethylpyrimidine synthase (EC 4.1.99.17). Genes: thiC (JDN41_08565, A0A8I1KHD5)
  5-amino-1-(5-phospho-beta-D-ribosyl)imidazole + S-adenosyl-L-methionine = 4-amino-2-methyl-5-(phosphooxymethyl)pyrimidine + CO + 5'-deoxyadenosine + formate + L-methionine + 3 H(+) [RHEA:24840]
Member: thiazole synthase (EC 2.8.1.10). Genes: thiG (JDN41_01855, A0A8I1GFG2)
  [ThiS sulfur-carrier protein]-C-terminal-Gly-aminoethanethioate + 2-iminoacetate + 1-deoxy-D-xylulose 5-phosphate = [ThiS sulfur-carrier protein]-C-terminal Gly-Gly + 2-[(2R,5Z)-2-carboxy-4-methylthiazol-5(2H)-ylidene]ethyl phosphate + 2 H2O + H(+) [RHEA:26297]
Other members. Genes: thiD (JDN41_15860, A0A8I1GJ94)

Pathway: thiamine diphosphate biosynthesis (cofactor biosynthesis) in Rhodomicrobium udaipurense.
